# Degradation of flavonoids - Xanthomonas theicola
KEGG pathway xth00946
Organism: Xanthomonas theicola (Prokaryotes > Bacteria > other Gammaproteobacteria > Xanthomonas)
Derived from the reference map by orthology, which does not show that the pathway is active here.
Only part of this genome's gene assignments is listed here.
Class: Metabolism > Biosynthesis of other secondary metabolites

Flavonoids are polyphenolic compounds with the C6-C3-C6 skeleton structure. Natural flavonoids, including their O-glycoside and C-glycoside forms, are synthesized as plant secondary metabolites and thus ubiquitously found in foods of plant origin. Because of the potential health benefits of dietary flavonoids, there has been much interest in characterizing the involvement of gut microbiome and identifying key metabolites and their interactions. For example, equol metabolized from soy products is known to have estrogenic activity.

Reactions
- Daidzin => Daidzein. Daidzin + H2O <=> Daidzein + beta-D-Glucose (R13051, EC 3.2.1.21). Catalysed by beta-glucosidase: G4Q83_03345, G4Q83_13550, G4Q83_21740.
- Genistin => Genistein. Genistin + H2O <=> Genistein + beta-D-Glucose (R13052, EC 3.2.1.21). Catalysed by beta-glucosidase: G4Q83_03345, G4Q83_13550, G4Q83_21740.
- Isoquercitrin => Quercetin. Isoquercitrin + H2O <=> Quercetin + beta-D-Glucose (R13065, EC 3.2.1.21). Catalysed by beta-glucosidase: G4Q83_03345, G4Q83_13550, G4Q83_21740.
- Naringenin 7-O-beta-D-glucoside => Naringenin. Naringenin 7-O-beta-D-glucoside + H2O <=> Naringenin + beta-D-Glucose (R13081, EC 3.2.1.21). Catalysed by beta-glucosidase: G4Q83_03345, G4Q83_13550, G4Q83_21740.
